Vitamin B2 metabolism in Cutibacterium acnes ERR2221336
Subsystem of AGORA2 Cutibacterium acnes ERR2221336, a genome-scale metabolic model of Cutibacterium acnes ERR2221336, version 2.01. It holds 12 reactions and 11 genes.

1. 3,4-Dihydroxy-2-butanone-4-phosphate synthase (DB4PS), EC 4.1.99.12
   D-ribulose 5-phosphate(2-) -> 3,4-dihydroxy-2-butanone 4-phosphate + Formate + H+  (cytosol)
   Genes: ERR2221336.contigs.RAST.CDS.774 and ERR2221336.contigs.RAST.CDS.774

2. riboflavin synthase (RBFSa), EC 2.5.1.9
   4-(1-D-Ribitylamino)-5-aminouracil + 3,4-dihydroxy-2-butanone 4-phosphate -> 6,7-Dimethyl-8-(1-D-ribityl)lumazine + 2 H2O + phosphate  (cytosol)
   Genes: ERR2221336.contigs.RAST.CDS.775

3. riboflavin synthase (RBFSb), EC 2.5.1.9
   2 6,7-Dimethyl-8-(1-D-ribityl)lumazine -> 4-(1-D-Ribitylamino)-5-aminouracil + Riboflavin  (cytosol)
   Genes: ERR2221336.contigs.RAST.CDS.773

4. Riboflavin Kinase (RBFK), EC 2.7.1.26
   ATP + Riboflavin -> ADP + FMN + H+  (cytosol)
   Genes: ERR2221336.contigs.RAST.CDS.396 and ERR2221336.contigs.RAST.CDS.396

5. FMN Adenylyltransferase (FMNAT), EC 2.7.7.2
   ATP + FMN + H+ -> FAD + Diphosphate  (cytosol)
   Genes: ERR2221336.contigs.RAST.CDS.396 and ERR2221336.contigs.RAST.CDS.396

6. Ferroxidase (FERO), EC 1.16.3.1
   4 Fe2+ + 4 H+ + O2 -> 4 Fe3+ + 2 H2O  (cytosol)
   Genes: ERR2221336.contigs.RAST.CDS.279

7. GTP cyclohydrolase II (GTPCII), EC 3.5.4.25
   GTP + 3 H2O -> 2,5-Diamino-6-hydroxy-4-(5-phosphoribosylamino)-pyrimidine + Formate + 2 H+ + Diphosphate  (cytosol)
   Genes: ERR2221336.contigs.RAST.CDS.774

8. diaminohydroxyphosphoribosylaminopyrimidine deaminase (DHPPDA), EC 3.5.4.26
   2,5-Diamino-6-hydroxy-4-(5-phosphoribosylamino)-pyrimidine + H2O + H+ -> 5-Amino-6-(5-phosphoribosylamino)uracil + Ammonium  (cytosol)
   Genes: ERR2221336.contigs.RAST.CDS.772 and ERR2221336.contigs.RAST.CDS.772

9. 5-amino-6-(5-phosphoribosylamino)uracil reductase (APRAUR), EC 1.1.1.193
   5-Amino-6-(5-phosphoribosylamino)uracil + H+ + NADPH -> 5-Amino-6-(5-phosphoribitylamino)uracil + NADP+  (cytosol)
   Genes: ERR2221336.contigs.RAST.CDS.772

10. pyrimidine phosphatase (PMDPHT), EC 3.1.3.-
   5-Amino-6-(5-phosphoribitylamino)uracil + H2O -> 4-(1-D-Ribitylamino)-5-aminouracil + phosphate  (cytosol)

11. GTP diphosphokinase (GTPDPK), EC 2.7.6.5
   ATP + GTP -> AMP + Guanosine 3-diphosphate 5-triphosphate + H+  (cytosol)
   Genes: ERR2221336.contigs.RAST.CDS.1824

12. 5-Nucleotidase (dTMP) (NTD5_a), EC 3.1.3.35, 3.1.3.5, 3.1.3.89
   H2O + NMN -> phosphate + N-Ribosylnicotinamide  (cytosol)
   Genes: ERR2221336.contigs.RAST.CDS.234 or ERR2221336.contigs.RAST.CDS.431 or ERR2221336.contigs.RAST.CDS.235 or ERR2221336.contigs.RAST.CDS.233

Genes: ERR2221336.contigs.RAST.CDS.772, ERR2221336.contigs.RAST.CDS.774, ERR2221336.contigs.RAST.CDS.279, ERR2221336.contigs.RAST.CDS.396, ERR2221336.contigs.RAST.CDS.1824, ERR2221336.contigs.RAST.CDS.234, ERR2221336.contigs.RAST.CDS.431, ERR2221336.contigs.RAST.CDS.235, ERR2221336.contigs.RAST.CDS.233, ERR2221336.contigs.RAST.CDS.775, ERR2221336.contigs.RAST.CDS.773